Lipoprotein biosynthesis (signal peptide cleavage) in Agrobacterium oryzihabitans

Class: Protein modification. Proteins placed by automatic annotation (unreviewed entries).

Other members. Genes: lspA (G3A56_09755, A0A7L5BH95), lspA (G3A56_26355, A0A7L5BRB5)
